MapMan bin: Cell cycle organisation > germline development > gamete fusion > gamete interaction factor (EC1)
Species: Oryza alta
Database: MapMan bin assignment (PLAZA 5.0)
Identifier: 13.7.2.4
Parent bin: Cell cycle organisation > germline development > gamete fusion

Genes assigned to this bin (3):
- GWHGAZTO001977
- GWHGAZTO010627
- GWHGAZTO023556
